Organism: Halocynthiibacter styelae. Proteins placed by automatic annotation (unreviewed entries).

Sub-pathway: UMP from uracil
Step 1 of 1: uracil phosphoribosyltransferase (EC 2.4.2.9). Genes: upp (H1D41_02645, A0A8J7IT41)
  UMP + diphosphate = 5-phospho-alpha-D-ribose 1-diphosphate + uracil [RHEA:13017]

Pathway: UMP biosynthesis via salvage pathway (pyrimidine metabolism) in Halocynthiibacter styelae.
